L-tryptophan biosynthesis in Allobosea psychrotolerans

Class: Amino-acid biosynthesis. Proteins placed by automatic annotation (unreviewed entries).

Sub-pathway: L-tryptophan from chorismate
Step 1 of 5: anthranilate synthase (EC 4.1.3.27). Genes: trpE (CYD53_102234, A0A2S4MKQ9)
  chorismate + L-glutamine = anthranilate + pyruvate + L-glutamate + H(+) [RHEA:21732]
Step 2 of 5: anthranilate phosphoribosyltransferase (EC 2.4.2.18). Genes: trpD (CYD53_102236, A0A2S4MKT2)
  N-(5-phospho-beta-D-ribosyl)anthranilate + diphosphate = 5-phospho-alpha-D-ribose 1-diphosphate + anthranilate [RHEA:11768]
Step 3 of 5: phosphoribosylanthranilate isomerase (EC 5.3.1.24). Genes: trpF (CYD53_1266, A0A2S4LUW9)
  N-(5-phospho-beta-D-ribosyl)anthranilate = 1-(2-carboxyphenylamino)-1-deoxy-D-ribulose 5-phosphate [RHEA:21540]
Step 4 of 5: indole-3-glycerol-phosphate synthase (EC 4.1.1.48). Genes: trpC (CYD53_102237, A0A2S4ML01)
  1-(2-carboxyphenylamino)-1-deoxy-D-ribulose 5-phosphate + H(+) = (1S,2R)-1-C-(indol-3-yl)glycerol 3-phosphate + CO2 + H2O [RHEA:23476]
Step 5 of 5: tryptophan synthase (EC 4.2.1.20). Genes: trpA (CYD53_12612, A0A2S4LUW1), trpB (CYD53_1267, A0A2S4LV03)
  (1S,2R)-1-C-(indol-3-yl)glycerol 3-phosphate + L-serine = D-glyceraldehyde 3-phosphate + L-tryptophan + H2O [RHEA:10532]
